Abscisic acid homeostasis

Organism: Ipomoea triloba
Source: Plant Reactome R-ITR-9608520; GO: abscisic acid homeostasis (GO:1902265)

Inferred computationally, by protein orthology, from the curated rice pathway; names of forms and residue numbers follow that pathway's proteins.

Part of: Hormone signaling, transport, and metabolism
Child pathways:
- Abscisic acid biosynthesis

Genes (sub-pathways included) (8): LOC115995609, LOC115997558, LOC116010384, LOC116014264, LOC116015544, LOC116024975, LOC116024976, LOC116031448